mevalonate pathway I

Organism: Linum usitatissimum
Source: FlaxCyc enzyme list, placed on PMN pathways by enzyme name (computationally predicted pathway/genome database)

Steps:
1. 2 acetyl-CoA <=> acetoacetyl-CoA + coenzyme A (EC 2.3.1.16, 2.3.1.9; ACETYL-COA-ACETYLTRANSFER-RXN)
   enzyme: acetyl-CoA acetyltransferase, encoded by LUS10012317.G, LUS10006362.G, LUS10038749.G, LUS10039109.G
2. acetoacetyl-CoA + H2O + acetyl-CoA => H+ + coenzyme A + (S)-3-hydroxy-3-methylglutaryl-CoA (EC 2.3.3.10; HYDROXYMETHYLGLUTARYL-COA-SYNTHASE-RXN)
   enzyme: hydroxymethyl glutaryl-CoA synthase, encoded by LUS10006348.G, LUS10002961.G
3. 2 H+ + 2 NADPH + (S)-3-hydroxy-3-methylglutaryl-CoA <=> 2 NADP+ + coenzyme A + (R)-mevalonate (EC 1.1.1.34; 1.1.1.34-RXN)
   enzyme: hydroxymethylglutaryl-CoA reductase, encoded by LUS10028294.G, LUS10013850.G, LUS10026567.G
4. (R)-mevalonate + ATP <=> H+ + (R)-5-phosphomevalonate + ADP (EC 2.7.1.36; MEVALONATE-KINASE-RXN)
   enzyme: mevalonate kinase, encoded by LUS10031513.G, LUS10015168.G
5. (R)-5-phosphomevalonate + ATP <=> (R)-mevalonate diphosphate + ADP (EC 2.7.4.2; PHOSPHOMEVALONATE-KINASE-RXN)
   enzyme: phosphomevalonate kinase, encoded by LUS10010422.G, LUS10012121.G, LUS10012122.G
6. (R)-mevalonate diphosphate + ATP => phosphate + CO2 + 3-methylbut-3-en-1-yl diphosphate + ADP (EC 4.1.1.33; DIPHOSPHOMEVALONTE-DECARBOXYLASE-RXN)
   enzyme: diphosphomevalonate decarboxylase, encoded by LUS10008966.G, LUS10034147.G, LUS10028855.G, LUS10043438.G
7. 3-methylbut-3-en-1-yl diphosphate <=> prenyl diphosphate (EC 5.3.3.2; IPPISOM-RXN)
   enzyme: isopentenyl-diphosphate Delta-isomerase, encoded by LUS10020210.G, LUS10026834.G, LUS10026103.G

Genes (21): LUS10012317.G, LUS10006362.G, LUS10038749.G, LUS10039109.G, LUS10006348.G, LUS10002961.G, LUS10028294.G, LUS10013850.G, LUS10026567.G, LUS10031513.G, LUS10015168.G, LUS10010422.G, LUS10012121.G, LUS10012122.G, LUS10008966.G, LUS10034147.G, LUS10028855.G, LUS10043438.G, LUS10020210.G, LUS10026834.G, LUS10026103.G

Identifier: PWY-922
Synonyms: isoprenoid pathway; MVA pathway; isopentenyl diphosphate biosynthesis; dimethylallyl diphosphate biosynthesis
Pathway class: Mevalonate Pathways
Part of: superpathway of geranylgeranyldiphosphate biosynthesis I (via mevalonate)
Linked pathways: 3-methylbut-3-en-1-yl diphosphate -> geranyl diphosphate biosynthesis; acetyl-CoA -> pyruvate decarboxylation to acetyl CoA; prenyl diphosphate -> trans, trans-farnesyl diphosphate biosynthesis; (2E,6E)-farnesyl diphosphate -> superpathway of ergosterol biosynthesis I
Evidence in the reference record: computational

Summary (from the reference record of this pathway):
General Information: The biosynthesis of 3-methylbut-3-en-1-yl diphosphate (IPP) occurs via two distinct routes: the mevalonate pathway I (MVA pathway, this pathway) and the methylerythritol phosphate pathway I (MEP pathway). In the former, IPP is synthesized from the condensation of three acetyl-CoA molecules; General background: The biosynthesis of isopentenyl pyrophosphate (IPP) occurs via two distinct routes: the mevalonate pathway (MVA pathway, this pathway) and the methylerythritol phosphate pathway I (MEP pathway) [PMID 10584331]. In the former, IPP is synthesized from the condensation of three acetyl-CoA molecules; in contrast the MEP pathway occurs via the condensation of pyruvate and D-glyceraldehyde 3-phosphate. For many years, the MVA pathway was considered to be the sole source of IPP in all living organisms, however, several inconsistencies led to the discovery of the MEP pathway in bacteria and plants. In the latter the MVA pathway is located in the cytosol whilst the MEP pathway is found in plastids [PMID 12735695]. In eukaryotic cells, the mevalonate pathway leads to phytosterol biosynthesis (plants), superpathway of ergosterol biosynthesis I and dolichols via the formation of farnesyl diphosphate (FPP). IPP from this pathway is also used to synthesize cytosolic geranylgeranyl diphosphate (GGPP) which is used (along with FPP) for the prenylation of proteins. In plants, the mevalonate pathway is also a source of isoprene units for the biosynthesis of a variety of terpenoids (cytokinins, brassinosteroids, sesquiterpenes, polyprenoids). However, the MVA pathway appears not to function independently from the MEP pathway but rather interacts through metabolic cross-talk [PMID 12736259]. About the pathway: This pathway described as mevalonat pathway displays the enzymatic steps that lead to mevalonate and the further conversion towards dimethylallyl pyrophosphate (DMPP) one of the crucial intermediates that give rise to several terpenoid and plant hormone pathways. Most of the enzymes characterized in Arabidopsis thaliana from this pathway have been demonstrated to be fully functional, largely through functional complementation of bacterial and yeast mutant strains. The first enzyme of the pathway, i.e. acetoacetyl (AcAc)-CoA thiolase (AACT; EC 2.3.1.9) that catalyzes the condensation of two acetyl-CoA to form acetoacetyl-CoA has not yet been identified in Arabidopsis. The following enzyme hydroxymethylglutaryl-CoA synthase (HMGS) catalyzes the formation of the thermodynamically favourable aldol condensation of one molecule of AcAc-CoA with acetyl-CoA to form one molecule of S-HMG-CoA [PMID 8566777]. The proposal that the conversion from acetyl-CoA to hydroxymethylglutaryl-CoA comprising two enzymatic steps is carried out by a single enzyme [PMID 1685759] [PMID 8123686] was not confirmed as the yeast mutant deficient in acetoacetyl-CoA thiolase could not be functionally complemented. The isolation and characterization of hydroxymethylglutaryl-CoA synthase from Brassica juncea indicates that those conversions are conducted by two independent proteins [PMID 15233626]. The last enzymatic step to form mevalonate is accomplished by hydroxymethylglutaryl-CoA (HMG-CoA) reductase, which are encoded in Arabidopsis by two genes HMG1 and HMG2 from which HMG1 forms two isoforms, HMGR1S and HMGR1L [PMID 10333388]. The enzyme is located within the Endoplasmatic Reticulum (ER) but has also been found within new and so far unidentified vesicular structures in the cytoplasm and within the vacuole of differentiated cotyledon cells [PMID 15618432]. The remaining steps towards DMPP comprise two phosphorylation steps to convert mevalonate to mevalonate-5-diphosphate [PMID 7958957] [PMID 10794536]. Following the ATP-dependent decarboxylation of mevalonate-5-diphosphate to generate isopentenyl-pyrophosphate (IPP) [PMID 10344201] the final enzyme of the pathway, isopentenyl-diphosphate delta-isomerase encoded by two genes (IPP1, IPP2) forms dimethylallyl pyrophosphate (DMPP) [PMID 9484444].
